stachyose degradation

Organism: Oryza sativa japonica
Source: OryzaCyc PMN 17 (computationally predicted pathway/genome database)

Reaction steps:
1. stachyose + H2O => raffinose + α-D-galactopyranose (EC 3.2.1.22; RXN-11501)
   enzyme: alpha-galactosidase, encoded by Os08g0495800, Os11g0435500
2. raffinose + H2O => α-D-galactopyranose + sucrose (EC 3.2.1; RXN-11502)
   no enzyme is linked to this step in the database
3. α-D-galactopyranose + ATP <=> H+ + α-D-galactose 1-phosphate + ADP (EC 2.7.1.6; GALACTOKIN-RXN)
   enzyme: galactokinase, encoded by Os03g0832600
   follows step 4
4. H+ + α-D-galactose 1-phosphate + UTP <=> UDP-α-D-galactose + pyrophosphate (EC 2.7.7.64, 2.7.7.10; UTPHEXPURIDYLYLTRANS-RXN)
   enzyme: UTP-monosaccharide-1-phosphate uridylyltransferase, encoded by Os07g0171200, Os06g0701200
   follows step 5
5. UDP-α-D-galactose <=> UDP-α-D-glucose (EC 5.1.3.2; UDPGLUCEPIM-RXN)
   enzyme: UDP-glucose 4-epimerase, encoded by Os05g0595100, Os09g0526700, Os09g0323000, Os08g0374800
6. UDP-α-D-glucose + α-D-galactose 1-phosphate <=> UDP-α-D-galactose + α-D-glucopyranose 1-phosphate (EC 2.7.7.12; GALACTURIDYLYLTRANS-RXN)
   no enzyme is linked to this step in the database
   follows step 3
7. α-D-glucopyranose 1-phosphate + UTP + H+ <=> UDP-α-D-glucose + pyrophosphate (EC 2.7.7.64, 2.7.7.9; GLUC1PURIDYLTRANS-RXN)
   enzyme: UTP-monosaccharide-1-phosphate uridylyltransferase, encoded by Os05g0468600, Os01g0264100, Os02g0117700, Os06g0701200, Os09g0553200
   follows step 5, 3

Genes (13): Os08g0495800, Os11g0435500, Os03g0832600, Os07g0171200, Os06g0701200, Os05g0595100, Os09g0526700, Os09g0323000, Os08g0374800, Os05g0468600, Os01g0264100, Os02g0117700, Os09g0553200

Identifier: PWY-6527
Pathway class: Carbohydrate Degradation
References: PMID 12943544, 16829585, 16662141

Summary:
Supporting evidence for this pathway in Oryza sativa Japonica Group: This pathway is on the list of Accept-If-Predicted Pathways (AIPP) generated for the COMET project, which includes pathways that are present widely throughout the plant kingdom. The AIPP list contains pathways that are automatically accepted if they are predicted for any plant species database. However, AIPP pathways are not automatically imported into databases if they are not predicted by the Pathologic program. Summary from MetaCyc: Translocation of raffinose and stachyose is pronounced in members of the Cucurbitaceae family. One of the photosynthetic products in Cucurbitaceae is translocated as raffinose and stachyose [PMID 12943544]. Galactose metabolism in fruits is poorly understood as compared to sucrose metabolism, Cucurbitaceae plants are excellent models to elucidate the various pathways of galactose metabolism, particularly those involved in fruit ripening [PMID 16829585]. This pathway describes the degradation of stachyose and raffinose and recruitment of α-D-galactopyranose into the fruit sink where a series of enzymes phosphorylate them. Free galactose is not present in the sink tissues. The raffinose and stachyose oligosaccharides are first subjected to α-galactosidase activity, which release free galactose into the sink tissue. The pathway begins by the hydrolytic removal of α-D-galactopyranose and is translocated into the fruit sink [PMID 16662141].
